Cell cycle organisation > mitosis and meiosis > sister chromatid separation > spindle assembly checkpoint machinery > checkpoint protein (RAD17)
Hordeum vulgare, MapMan bin assignment (PLAZA 5.0)

Identifier: 13.3.4.5.8
Parent bin: Cell cycle organisation > mitosis and meiosis > sister chromatid separation > spindle assembly checkpoint machinery

Genes assigned to this bin (1):
- Horvu_MOREX_4H01G340300
